Organism: Callithrix jacchus

Receptors in cell-cell communication lists:
- LRP1: listed by ConnectomeDB2025; inferred from the human pair; PMID 10514495, 32694578

Ligand: MMP13